L-alanine degradation via dehydrogenase pathway in Xylanibacter rarus

Class: Amino-acid degradation. Proteins placed by automatic annotation (unreviewed entries).

Sub-pathway: NH(3) and pyruvate from L-alanine
Step 1 of 1: alanine dehydrogenase (EC 1.4.1.1). Genes: ACU52_08910 (A0A8E1QWX5)
  L-alanine + NAD(+) + H2O = pyruvate + NH4(+) + NADH + H(+) [RHEA:18405]
